Organism: Austrofundulus limnaeus. Proteins placed by automatic annotation (unreviewed entries).

Sub-pathway: dTMP from thymine
Step 1 of 2: thymidine phosphorylase (EC 2.4.2.4); pyrimidine-nucleoside phosphorylase (EC 2.4.2.2). Genes: tymp (A0A2I4AIS8)
  thymidine + phosphate = 2-deoxy-alpha-D-ribose 1-phosphate + thymine [RHEA:16037]

Pathway: dTMP biosynthesis via salvage pathway (pyrimidine metabolism) in Austrofundulus limnaeus.
